EMBL GEMs Sanguibacter gelidistatuariae ISLP 3: Glyoxylate Metabolism
Organism: Sanguibacter gelidistatuariae ISLP 3
3 reactions and 2 genes.
The model file names no subsystems; reactions are grouped by the subsystem or pathway that their identifiers have in BiGG, VMH, KEGG or MetaCyc, so a group may be only a fragment of its pathway.

reaction | equation | compartment | EC | gene rule | PMID
GLYCK: Glycerate kinase | ATP + (R)-Glycerate => 3-Phospho-D-glycerate + ADP + H+ | cytosol | 2.7.1.31 | WP_093185487.1 | -
GLYCLTDx: Glycolate dehydrogenase (NAD) | Glyoxylate + H+ + NADH => Glycolate + NAD+ | cytosol | 1.1.1.79 | WP_093185485.1 | -
GLYCLTDy: Glycolate dehydrogenase (NADP) | Glyoxylate + H+ + NADPH => Glycolate + NADP+ | cytosol | 1.1.1.79 | WP_093185485.1 | -

Genes: WP_093185487.1, WP_093185485.1